1-deoxy-D-xylulose 5-phosphate biosynthesis in Aliirhizobium smilacinae

Class: Metabolic intermediate biosynthesis. Proteins placed by automatic annotation (unreviewed entries).

Sub-pathway: 1-deoxy-D-xylulose 5-phosphate from D-glyceraldehyde 3-phosphate and pyruvate
Step 1 of 1: 1-deoxy-D-xylulose-5-phosphate synthase (EC 2.2.1.7). Genes: dxs (FHP24_06670, A0A5C4XVQ0)
  D-glyceraldehyde 3-phosphate + pyruvate + H(+) = 1-deoxy-D-xylulose 5-phosphate + CO2 [RHEA:12605]
